MapMan bin: RNA biosynthesis > transcriptional regulation > NF-Y transcription factor complex > component NF-YA
Species: Petunia axillaris
Database: MapMan bin assignment (PLAZA 5.0)
Identifier: 15.5.49.1
Parent bin: RNA biosynthesis > transcriptional regulation > NF-Y transcription factor complex

Genes assigned to this bin (10):
Peaxi162Scf00003g04130, Peaxi162Scf00004g02521, Peaxi162Scf00032g00323, Peaxi162Scf00038g01819, Peaxi162Scf00211g00239, Peaxi162Scf00267g00038, Peaxi162Scf00339g00512, Peaxi162Scf00498g00617, Peaxi162Scf00809g00019, Peaxi162Scf00953g00217
